Organism: Coffea canephora
Source: MapMan bin assignment (PLAZA 5.0)

Genes assigned to this bin (2):
- Cc00_g04190
- Cc01_g15430

MapMan bin: Protein biosynthesis > ribosome biogenesis > large ribosomal subunit (LSU) > LSU proteome > component RPL10
Identifier: 17.1.2.1.9
Parent bin: Protein biosynthesis > ribosome biogenesis > large ribosomal subunit (LSU) > LSU proteome
